Pathway: O-Antigen repeat unit biosynthesis - Olsenella uli
KEGG pathway ols00542
Organism: Olsenella uli (Prokaryotes > Bacteria > Actinomycetota > Olsenella)
Projected from a reference pathway through KEGG orthologs, so not all of it need apply to this organism.
Class: Metabolism > Glycan biosynthesis and metabolism

[Genes]
- Olsu_0744: Glycosyl transferase, family 4, conserved region [K02851; EC 2.7.8.33, 2.7.8.35]
